A KEGG organism pathway
Organism: Capra hircus (goat) (Eukaryotes > Animals > Mammals > Artiodactyla)
Derived from the reference map by orthology, which does not show that the pathway is active here.

## Interactions and regulation (reference wiring, genes placed by orthology)
* ATM activates CHEK2 and TP53 by phosphorylation.
* CHEK2 activates TP53 by phosphorylation.
* TP53 activates MDM2.
* TP53 induces expression of CDKN1A, SFN, RPRM, GADD45A/GADD45B/GADD45G, GTSE1, FAS, PIDD1, 102175959 [TNFRSF10A_B] group (102175959 [TNFRSF10A_B], 108634850 [TNFRSF10A_B], 108635411 [TNFRSF10A_B], 108635488 [TNFRSF10A_B], 108638455 [TNFRSF10A_B], 108638473 [TNFRSF10A_B]), BAX, PMAIP1/108633288 [PMAIP1], TP53I3 group (TP53I3, EI24, 102176530 [EI24], 102190323 [EI24]), SHISA5, PERP, ZMAT3, SIAH1 group (SIAH1, 102180219 [SIAH1], 108634445 [SIAH1], 108634455 [SIAH1]), IGFBP3, SERPINE1, ADGRB1, CD82, THBS1, SERPINB5, DDB2, RRM2B/RRM2, SESN3/SESN1/SESN2, PTEN, TSC2, STEAP3, MDM2, COP1, RCHY1, CCNG1/CCNG2, PPM1D, TP73, SIVA1, AIFM2 and ZNF385A.
* SFN inhibits the complex of CDK1 + CCNB1/CCNB2/102187875 [CCNB1].
* CDKN1A inhibits the complex of CDK4/CDK6 + CCND1/CCND2/CCND3 and the complex of CDK2 + CCNE1/CCNE2.
* GADD45A/GADD45B/GADD45G inhibits the complex of CDK1 + CCNB1/CCNB2/102187875 [CCNB1].
* 102175959 [TNFRSF10A_B] group acts indirectly on CASP8.
* CASP8 activates CASP3.
* SIVA1 inhibits BCL2L1/102183607 [BCL2L1] and BCL2.
* BCL2 inhibits BAX.
* BCL2L1/102183607 [BCL2L1] inhibits BAX.
* SIAH1 group acts indirectly on 102173997 [CYC]/106501717 [CYC].
* 102173997 [CYC]/106501717 [CYC] activates CASP9.
* CASP9 activates CASP3.
* IGFBP3 inhibits IGF1.
* ATR activates CHEK1 and TP53 by phosphorylation.
* CHEK1 activates TP53 by phosphorylation.
* 108636541 [CDKN2A] inhibits MDM2.
* BBC3 induces expression of TP53.
* BID acts indirectly on 102173997 [CYC]/106501717 [CYC].
* APAF1 activates CASP9.
* MDM4 activates MDM2.
* MDM4 inhibits TP53.
* PPP1R13L inhibits TP53.

## Genes
* BAX (100846984): apoptosis regulator BAX isoform X3 [K02159]
* CDK2 (100860751): cyclin-dependent kinase 2 [K02206; EC 2.7.11.22]
* IGF1 (100860838): insulin-like growth factor I precursor [K05459]
* TSC2 (100860943): tuberin [K07207]
* THBS1 (100860971): thrombospondin-1 isoform X1 [K16857]
* BCL2 (100861254): apoptosis regulator Bcl-2 [K02161]
* CDK1 (100861361): cyclin-dependent kinase 1 [K02087; EC 2.7.11.22, 2.7.11.23]
* AIFM2 (102168605): apoptosis-inducing factor 2 isoform X1 [K22745]
* ZMAT3 (102168942): zinc finger matrin-type protein 3 isoform X1 [K10137]
* SERPINE1 (102169375): plasminogen activator inhibitor 1 [K03982]
* TP53 (102169621): cellular tumor antigen p53 [K04451]
* CCND1 (102169650): G1/S-specific cyclin-D1 [K04503]
* CASP8 (102169919): caspase-8 isoform X1 [K04398; EC 3.4.22.61]
* TP53I3 (102170610): quinone oxidoreductase PIG3 [K10133; EC 1.6.5.5]
* CDK4 (102171306): cyclin-dependent kinase 4 [K02089; EC 2.7.11.22]
* DDB2 (102171356): DNA damage-binding protein 2 isoform X1 [K10140]
* BBC3 (102171367): bcl-2-binding component 3 isoform X1 [K10132]
* GORAB (102172832): RAB6-interacting golgin [K19748]
* RRM2B (102173102): ribonucleoside-diphosphate reductase subunit M2 B [K10808; EC 1.17.4.1]
* MDM2 (102173163): E3 ubiquitin-protein ligase Mdm2 [K06643; EC 2.3.2.27]
* 102173997: cytochrome c [K08738]
* IGFBP3 (102174541): insulin-like growth factor-binding protein 3 precursor [K10138]
* CASP9 (102174681): caspase-9 [K04399; EC 3.4.22.62]
* PMAIP1 (102175063): phorbol-12-myristate-13-acetate-induced protein 1 [K10131]
* SESN2 (102175632): sestrin-2 isoform X1 [K20394]
* 102175959: tumor necrosis factor receptor superfamily member 10A/B [K04722]
* SIAH1 (102176068): E3 ubiquitin-protein ligase SIAH1 isoform X1 [K04506; EC 2.3.2.27]
* BID (102176106): BH3-interacting domain death agonist [K04726]
* 102176530: etoposide-induced 2.4 mRNA [K10134]
* ZNF385A (102176857): zinc finger protein 385A isoform X1 [K26543]
* CASP3 (102177031): caspase-3 [K02187; EC 3.4.22.56]
* RPRM (102177668): protein reprimo [K10128]
* GTSE1 (102178054): G2 and S phase-expressed protein 1 [K10129]
* ATR (102178489): serine/threonine-protein kinase ATR [K06640; EC 2.7.11.1]
* SERPINB5 (102178683): serpin B5 [K10139]
* CCNB2 (102179856): G2/mitotic-specific cyclin-B2 [K21770]
* CDKN1A (102179898): cyclin-dependent kinase inhibitor 1 [K06625]
* GADD45A (102179904): growth arrest and DNA damage-inducible protein GADD45 alpha [K04402]
* CDK6 (102180182): cyclin-dependent kinase 6 [K02091; EC 2.7.11.22]
* 102180219: E3 ubiquitin-protein ligase SIAH1-like [K04506; EC 2.3.2.27]
* FAS (102180451): tumor necrosis factor receptor superfamily member 6 precursor [K04390]
* CCND2 (102180657): G1/S-specific cyclin-D2 [K10151]
* BCL2L1 (102180684): bcl-2-like protein 1 [K04570]
* RCHY1 (102181578): RING finger and CHY zinc finger domain-containing protein 1 [K10144; EC 2.3.2.27]
* STEAP3 (102181998): metalloreductase STEAP3 isoform X1 [K10142; EC 1.16.1.-]
* SESN3 (102182055): sestrin-3 isoform X1 [K10141]
* COP1 (102182525): E3 ubiquitin-protein ligase RFWD2 isoform X1 [K10143; EC 2.3.2.27]
* EI24 (102183129): etoposide-induced protein 2.4 homolog [K10134]
* PERP (102183420): p53 apoptosis effector related to PMP-22 [K10136]
* 102183607: bcl-2-like protein 1 [K04570]
* GADD45B (102183684): growth arrest and DNA damage-inducible protein GADD45 beta [K04402]
* PIDD1 (102183854): p53-induced death domain-containing protein 1 isoform X1 [K10130]
* TP73 (102184175): tumor protein p73 [K10148]
* CHEK2 (102184180): serine/threonine-protein kinase Chk2 isoform X1 [K06641; EC 2.7.11.1]
* CCNE1 (102184185): G1/S-specific cyclin-E1 [K06626]
* ADGRB1 (102184424): LOW QUALITY PROTEIN: brain-specific angiogenesis inhibitor 1 [K04596]
* CHEK1 (102184881): serine/threonine-protein kinase Chk1 isoform X1 [K02216; EC 2.7.11.1]
* CCNG1 (102184904): cyclin-G1 [K10145]
* RRM2 (102185371): ribonucleoside-diphosphate reductase subunit M2 [K10808; EC 1.17.4.1]
* CCNE2 (102185672): G1/S-specific cyclin-E2 [K06626]
* PTEN (102185891): phosphatidylinositol 3,4,5-trisphosphate 3-phosphatase and dual-specificity protein phosphatase PTEN isoform X2 [K01110; EC 3.1.3.16, 3.1.3.48, 3.1.3.67]
* SESN1 (102187135): sestrin-1 isoform X1 [K10141]
* 102187875: G2/mitotic-specific cyclin-B1 [K05868]
* CCNB1 (102188170): G2/mitotic-specific cyclin-B1 [K05868]
* GADD45G (102188317): growth arrest and DNA damage-inducible protein GADD45 gamma [K04402]
* PPP1R13L (102188344): relA-associated inhibitor [K27356]
* CD82 (102188610): CD82 antigen isoform X2 [K06509]
* APAF1 (102188830): apoptotic protease-activating factor 1 [K02084]
* SHISA5 (102190001): protein shisa-5 isoform X1 [K10135]
* 102190323: etoposide-induced 2.4 mRNA [K10134]
* CCND3 (102190470): G1/S-specific cyclin-D3 isoform X1 [K10152]
* SFN (102190744): 14-3-3 protein sigma [K06644]
* ATM (102190803): serine-protein kinase ATM isoform X1 [K04728; EC 2.7.11.1]
* PPM1D (102190816): protein phosphatase 1D isoform X1 [K10147; EC 3.1.3.16]
* CCNG2 (102191026): cyclin-G2 [K10146]
* MDM4 (102191635): protein Mdm4 isoform X1 [K10127]
* 106501717: cytochrome c [K08738]
* 108633288: phorbol-12-myristate-13-acetate-induced protein 1 [K10131]
* 108634445: E3 ubiquitin-protein ligase SIAH1-like [K04506; EC 2.3.2.27]
* 108634455: E3 ubiquitin-protein ligase SIAH1-like [K04506; EC 2.3.2.27]
* 108634850: tumor necrosis factor receptor superfamily member 10A/B [K04722]
* 108635411: tumor necrosis factor receptor superfamily member 10A/B [K04722]
* 108635488: tumor necrosis factor receptor superfamily member 10A/B [K04722]
* 108636541: cyclin-dependent kinase inhibitor 2A [K06621]
* 108638455: tumor necrosis factor receptor superfamily member 10A/B [K04722]
* 108638473: tumor necrosis factor receptor superfamily member 10A/B [K04722]
* SIVA1 (108638499): apoptosis regulatory protein Siva isoform X1 [K22744]

The pathway described above: p53 signaling pathway - Capra hircus (goat)
KEGG pathway chx04115
Class: Cellular Processes > Cell growth and death

p53 activation is induced by a number of stress signals, including DNA damage, oxidative stress and activated oncogenes. The p53 protein is employed as a transcriptional activator of p53-regulated genes. This results in three major outputs; cell cycle arrest, cellular senescence or apoptosis. Other p53-regulated gene functions communicate with adjacent cells, repair the damaged DNA or set up positive and negative feedback loops that enhance or attenuate the functions of the p53 protein and integrate these stress responses with other signal transduction pathways.

## Related pathways
* Cell cycle; Apoptosis; Cellular senescence

## References
* Levine AJ et al. The P53 pathway: what questions remain to be explored? Cell Death Differ 13:1027-36 (2006) doi:10.1038/sj.cdd.4401910
* Harris SL and Levine AJ. The p53 pathway: positive and negative feedback loops. Oncogene 24:2899-908 (2005) doi:10.1038/sj.onc.1208615
* Balint E E and Vousden KH. Activation and activities of the p53 tumour suppressor protein. Br J Cancer 85:1813-23 (2001) doi:10.1054/bjoc.2001.2128
* Taylor WR and Stark GR. Regulation of the G2/M transition by p53. Oncogene 20:1803-15 (2001) doi:10.1038/sj.onc.1204252
* Hofseth LJ et al. p53: 25 years after its discovery. Trends Pharmacol Sci 25:177-81 (2004) doi:10.1016/j.tips.2004.02.009
* Pietenpol JA and Stewart ZA. Cell cycle checkpoint signaling: cell cycle arrest versus apoptosis. Toxicology 181-182:475-81 (2002) doi:10.1016/S0300-483X(02)00460-2
* Tokino T and Nakamura Y. The role of p53-target genes in human cancer. Crit Rev Oncol Hematol 33:1-6 (2000) doi:10.1016/S1040-8428(99)00051-7
* Hermeking H and Benzinger A. 14-3-3 proteins in cell cycle regulation. Semin Cancer Biol 16:183-92 (2006) doi:10.1016/j.semcancer.2006.03.002
* Sherr CJ. Divorcing ARF and p53: an unsettled case. Nat Rev Cancer 6:663-73 (2006) doi:10.1038/nrc1954
* Feng Z et al. The regulation of AMPK beta1, TSC2, and PTEN expression by p53: stress, cell and tissue specificity, and the role of these gene products in modulating the IGF-1-AKT-mTOR pathways. Cancer Res 67:3043-53 (2007) doi:10.1158/0008-5472.CAN-06-4149
* Resnick-Silverman L and Manfredi JJ. Two Faces of SIVA. Cancer Discov 5:581-3 (2015) doi:10.1158/2159-8290.CD-15-0484
* Resch U et al. Siva1 is a XIAP-interacting protein that balances NFkappaB and JNK signalling to promote apoptosis. J Cell Sci 122:2651-61 (2009) doi:10.1242/jcs.049940
* Barkinge JL et al. The p53-induced Siva-1 plays a significant role in cisplatin-mediated apoptosis. J Carcinog 8:2 (2009) doi:10.4103/1477-3163.45389
* Ohiro Y et al. A novel p53-inducible apoptogenic gene, PRG3, encodes a homologue of the apoptosis-inducing factor (AIF). FEBS Lett 524:163-71 (2002) doi:10.1016/S0014-5793(02)03049-1
* Hu Y et al. Caspase cleavage of iASPP potentiates its ability to inhibit p53 and NF-kappaB. Oncotarget 6:42478-90 (2015) doi:10.18632/oncotarget.6478
